A KEGG organism pathway
Organism: Sphingomonas changnyeongensis (Prokaryotes > Bacteria > Alphaproteobacteria > Sphingomonas)
Projected from a reference pathway through KEGG orthologs, so not all of it need apply to this organism.

Reaction sequence 1:
1) D-Fructose 6-phosphate => D-Glucosamine 6-phosphate. L-Glutamine + D-Fructose 6-phosphate <=> L-Glutamate + D-Glucosamine 6-phosphate (R00768, EC 2.6.1.16). Catalysed by glutamine---fructose-6-phosphate transaminase (isomerizing): glmS (GVO57_04930), GVO57_10900.
2) D-Glucosamine 6-phosphate <=> alpha-D-Glucosamine 1-phosphate. alpha-D-Glucosamine 1-phosphate <=> D-Glucosamine 6-phosphate (R02060, EC 5.4.2.10). Catalysed by phosphoglucosamine mutase: GVO57_10155.
3) alpha-D-Glucosamine 1-phosphate => N-Acetyl-alpha-D-glucosamine 1-phosphate. Acetyl-CoA + alpha-D-Glucosamine 1-phosphate <=> CoA + N-Acetyl-alpha-D-glucosamine 1-phosphate (R05332, EC 2.3.1.157). Catalysed by bifunctional UDP-N-acetylglucosamine pyrophosphorylase / glucosamine-1-phosphate N-acetyltransferase: glmU (GVO57_04925).
4) N-Acetyl-alpha-D-glucosamine 1-phosphate => UDP-N-acetyl-alpha-D-glucosamine. UTP + N-Acetyl-alpha-D-glucosamine 1-phosphate <=> Diphosphate + UDP-N-acetyl-alpha-D-glucosamine (R00416, EC 2.7.7.23). Catalysed by bifunctional UDP-N-acetylglucosamine pyrophosphorylase / glucosamine-1-phosphate N-acetyltransferase: glmU.

Reaction sequence 2:
1) UDP-glucose => UDP-glucuronate. UDP-glucose + H2O + 2 NAD+ <=> UDP-glucuronate + 2 NADH + 2 H+ (R00286, EC 1.1.1.22). Catalysed by UDPglucose 6-dehydrogenase: GVO57_01775.
2) UDP-glucuronate <=> UDP-D-galacturonate (R01385, EC 5.1.3.6). Catalysed by UDP-glucuronate 4-epimerase: GVO57_10095.

Reaction sequence 3 (genes listed for only part of it):
1) D-Fructose 6-phosphate => D-Glucosamine 6-phosphate. Reaction R00768 (glmS, GVO57_10900), as in step 1 of reaction sequence 1.
2) D-Glucosamine 6-phosphate <=> alpha-D-Glucosamine 1-phosphate. Reaction R02060 (GVO57_10155), as in step 2 of reaction sequence 1.
3) alpha-D-Glucosamine 1-phosphate => N-Acetyl-alpha-D-glucosamine 1-phosphate. Reaction R05332 (glmU), as in step 3 of reaction sequence 1.
4) N-Acetyl-alpha-D-glucosamine 1-phosphate => UDP-N-acetyl-alpha-D-glucosamine. Reaction R00416 (glmU), as in step 4 of reaction sequence 1.
5) UDP-N-acetyl-alpha-D-glucosamine => UDP-N-acetyl-3-(1-carboxyvinyl)-D-glucosamine. Reaction R00660. No gene is listed for this step.
6) UDP-N-acetyl-3-(1-carboxyvinyl)-D-glucosamine => UDP-N-acetylmuramate. UDP-N-acetylmuramate + NAD+ <=> UDP-N-acetyl-3-(1-carboxyvinyl)-D-glucosamine + NADH + H+ (R03191, EC 1.3.1.98). Catalysed by UDP-N-acetylmuramate dehydrogenase: murB (GVO57_00550). Alternatively: UDP-N-acetylmuramate + NADP+ <=> UDP-N-acetyl-3-(1-carboxyvinyl)-D-glucosamine + NADPH + H+ (R03192, EC 1.3.1.98). Catalysed by UDP-N-acetylmuramate dehydrogenase: murB.

Reaction sequence 4 (genes listed for only part of it):
1) alpha-D-Glucose => alpha-D-Glucose 6-phosphate. ATP + alpha-D-Glucose <=> ADP + alpha-D-Glucose 6-phosphate (R01786, EC 2.7.1.2). Catalysed by glucokinase: GVO57_01000.
2) alpha-D-Glucose 6-phosphate <=> D-Glucose 1-phosphate. Reaction R00959. No gene is listed for this step.
3) D-Glucose 1-phosphate <=> UDP-glucose. UTP + D-Glucose 1-phosphate <=> Diphosphate + UDP-glucose (R00289, EC 2.7.7.9). Catalysed by UTP--glucose-1-phosphate uridylyltransferase: GVO57_10085.

Reaction sequence 5 (genes listed for only part of it):
1) 1,6-Anhydro-N-acetyl-beta-muramate => N-Acetylmuramic acid 6-phosphate. Reaction R12755. No gene is listed for this step.
2) N-Acetylmuramic acid 6-phosphate => N-Acetylmuramate. Reaction R11785. No gene is listed for this step.
3) N-Acetylmuramate => N-Acetylmuramic acid alpha-1-phosphate. N-Acetylmuramate + ATP <=> N-Acetylmuramic acid alpha-1-phosphate + ADP (R11024, EC 2.7.1.221). Catalysed by N-acetylmuramate 1-kinase: GVO57_11905.
4) N-Acetylmuramic acid alpha-1-phosphate => UDP-N-acetylmuramate. N-Acetylmuramic acid alpha-1-phosphate + UTP <=> UDP-N-acetylmuramate + Diphosphate (R11025, EC 2.7.7.99). Catalysed by N-acetyl-alpha-D-muramate 1-phosphate uridylyltransferase: GVO57_11900.

Further reactions:
* D-Mannose 6-phosphate <=> D-Mannose 1-phosphate (R01818, EC 5.4.2.8). Catalysed by phosphomannomutase: GVO57_01250.
* UDP-glucose <=> UDP-alpha-D-galactose (R00291, EC 5.1.3.2). Catalysed by UDP-glucose 4-epimerase: galE (GVO57_12170).
* UDP-N-acetyl-alpha-D-glucosamine <=> UDP-N-acetyl-D-mannosamine (R00420, EC 5.1.3.14). Catalysed by UDP-N-acetylglucosamine 2-epimerase (non-hydrolysing): GVO57_10090.
* N-Acetyl-D-glucosamine 6-phosphate => D-Glucosamine 6-phosphate. N-Acetyl-D-glucosamine 6-phosphate + H2O <=> D-Glucosamine 6-phosphate + Acetate (R02059, EC 3.5.1.25). Catalysed by N-acetylglucosamine-6-phosphate deacetylase: nagA (GVO57_10895).
* N-Acetyl-D-glucosamine => N-Acetyl-D-glucosamine 6-phosphate. Protein N(pi)-phospho-L-histidine + N-Acetyl-D-glucosamine <=> Protein histidine + N-Acetyl-D-glucosamine 6-phosphate (R05199, EC 2.7.1.193). Catalysed by N-acetylglucosamine PTS system EIICBA or EIICB component: GVO57_10925.
* N-Acetyl-D-glucosamine => N-Acetyl-alpha-D-glucosamine 1-phosphate. N-Acetyl-D-glucosamine + ATP <=> N-Acetyl-alpha-D-glucosamine 1-phosphate + ADP (R08968, EC 2.7.1.162, 2.7.1.-). Catalysed by N-acetylmuramate 1-kinase: GVO57_11905.
* Chitobiose => N-Acetyl-D-glucosamine. Chitobiose + H2O <=> 2 N-Acetyl-D-glucosamine (R00022, EC 3.2.1.52). Catalysed by beta-N-acetylhexosaminidase: nagZ (GVO57_00505); hexosaminidase: GVO57_10915.
* alpha-D-Glucose 6-phosphate <=> beta-D-Fructose 6-phosphate (R02740, EC 5.3.1.9). Catalysed by glucose-6-phosphate isomerase: GVO57_09825.
* alpha-D-Glucose 6-phosphate <=> D-Fructose 6-phosphate (R13199, EC 5.3.1.9). Catalysed by glucose-6-phosphate isomerase: GVO57_09825.
* D-Glucose 1-phosphate <=> CDP-glucose. CTP + D-Glucose 1-phosphate <=> Diphosphate + CDP-glucose (R00956, EC 2.7.7.33). Catalysed by glucose-1-phosphate cytidylyltransferase: rfbF (GVO57_04520).
* D-Mannose => D-Mannose 6-phosphate. Protein N(pi)-phospho-L-histidine + D-Mannose <=> Protein histidine + D-Mannose 6-phosphate (R02630, EC 2.7.1.191). Catalysed by mannose PTS system EIIA component: GVO57_09700.
* D-Fructose => D-Fructose 6-phosphate. ATP + D-Fructose <=> ADP + D-Fructose 6-phosphate (R00760, EC 2.7.1.4). Catalysed by fructokinase: GVO57_00750.

Other genes on the map:
* GVO57_04500: aminotransferase class V-fold PLP-dependent enzyme [K13010; EC 2.6.1.102]
* rfbG (GVO57_04515): CDP-glucose 4,6-dehydratase [K01709; EC 4.2.1.45]

Name of this pathway: Amino sugar and nucleotide sugar metabolism - Sphingomonas changnyeongensis
KEGG pathway schy00520
Class: Metabolism > Glycan biosynthesis and metabolism

Modules complete in this genome:
* UDP-GlcNAc biosynthesis, prokaryotes, Fru-6P => UDP-GlcNAc (M00909)
* UDP-GlcA/GalA biosynthesis, UDP-Glc => UDP-GlcA => UDP-GalA (M00999)
